One subsystem of KBase model GCF_000152265.2, a genome-scale metabolic model of Ferroplasma acidarmanus Fer1: 4 reactions and 4 genes.
The model file names no subsystems; reactions are grouped by the subsystem or pathway that their identifiers have in BiGG, VMH, KEGG or MetaCyc, so a group may be only a fragment of its pathway.

- ATP + N2-Acetyl-L-aminoadipate ⇌ ADP + N2-Acetyl-L-aminoadipyl-delta-phosphate in the cytosol. N2-acetyl-L-aminoadipate kinase (EC 2.7.2.-), encoded by FACI_RS07610.
- NADPH + H+ + N2-Acetyl-L-aminoadipyl-delta-phosphate → NADP + Phosphate + N2-Acetyl-L-aminoadipate semialdehyde in the cytosol. rxn04658 (EC 1.2.1.-), encoded by argC [FACI_RS07605].
- L-Glutamate + N2-Acetyl-L-aminoadipate semialdehyde ⇌ 2-Oxoglutarate + N2-Acetyl-L-lysine in the cytosol. rxn04659 (EC 2.6.1.-), encoded by FACI_RS07615.
- H2O + N2-Acetyl-L-lysine ⇌ Acetate + L-Lysine in the cytosol. rxn04660 (EC 3.5.1.-), encoded by FACI_RS07625.

Subsystem: L-lysine biosynthesis V